Pathway: Glycolysis / Gluconeogenesis - Gimesia maris
KEGG pathway gmr00010
Organism: Gimesia maris (Prokaryotes > Bacteria > Planctomycetota > Gimesia)
Derived from the reference map by orthology, which does not show that the pathway is active here.
Class: Metabolism > Carbohydrate metabolism

Glycolysis is the process of converting glucose into pyruvate and generating small amounts of ATP (energy) and NADH (reducing power). It is a central pathway that produces important precursor metabolites: six-carbon compounds of glucose-6P and fructose-6P and three-carbon compounds of glycerone-P, glyceraldehyde-3P, glycerate-3P, phosphoenolpyruvate, and pyruvate. Acetyl-CoA, another important precursor metabolite, is produced by oxidative decarboxylation of pyruvate. When the enzyme genes of this pathway are examined in completely sequenced genomes, the reaction steps of three-carbon compounds from glycerone-P to pyruvate form a conserved core module, which is found in almost all organisms and which sometimes contains operon structures in bacterial genomes. Gluconeogenesis is a synthesis pathway of glucose from noncarbohydrate precursors. It is essentially a reversal of glycolysis with minor variations of alternative paths.

Glycolysis (Embden-Meyerhof pathway), glucose => pyruvate (module M00001, complete in this genome):
(1) alpha-D-Glucose => alpha-D-Glucose 6-phosphate. ATP + alpha-D-Glucose <=> ADP + alpha-D-Glucose 6-phosphate (R01786, EC 2.7.1.2). Catalysed by glucokinase: glcK_1 (GmarT_48740), glcK_2 (GmarT_56340).
(2) alpha-D-Glucose 6-phosphate <=> D-Fructose 6-phosphate (R13199, EC 5.3.1.9). Catalysed by glucose-6-phosphate isomerase: pgi (GmarT_41690).
(3) D-Fructose 6-phosphate => D-Fructose 1,6-bisphosphate. ATP + D-Fructose 6-phosphate <=> ADP + D-Fructose 1,6-bisphosphate (R00756, EC 2.7.1.11). Catalysed by ATP-dependent phosphofructokinase / diphosphate-dependent phosphofructokinase: pfp (GmarT_03490), pfkA1 (GmarT_23150), pfkA (GmarT_30020).
(4) D-Fructose 1,6-bisphosphate <=> Glycerone phosphate + D-Glyceraldehyde 3-phosphate (R01068, EC 4.1.2.13). Catalysed by fructose-bisphosphate aldolase, class I: GmarT_42680; fructose-bisphosphate aldolase, class II: fba (GmarT_10280).
(5) Glycerone phosphate <=> D-Glyceraldehyde 3-phosphate. D-Glyceraldehyde 3-phosphate <=> Glycerone phosphate (R01015, EC 5.3.1.1). Catalysed by triosephosphate isomerase (TIM): GmarT_20920.
(6) D-Glyceraldehyde 3-phosphate <=> 3-Phospho-D-glyceroyl phosphate. D-Glyceraldehyde 3-phosphate + Orthophosphate + NAD+ <=> 3-Phospho-D-glyceroyl phosphate + NADH + H+ (R01061, EC 1.2.1.12). Catalysed by glyceraldehyde 3-phosphate dehydrogenase (phosphorylating): gapA (GmarT_25300).
(7) 3-Phospho-D-glyceroyl phosphate <=> 3-Phospho-D-glycerate. ATP + 3-Phospho-D-glycerate <=> ADP + 3-Phospho-D-glyceroyl phosphate (R01512, EC 2.7.2.3). Catalysed by phosphoglycerate kinase: pgk (GmarT_04920).
(8) 3-Phospho-D-glycerate <=> 2-Phospho-D-glycerate. 2-Phospho-D-glycerate <=> 3-Phospho-D-glycerate (R01518, EC 5.4.2.12). Catalysed by 2,3-bisphosphoglycerate-independent phosphoglycerate mutase: GmarT_49550, GmarT_60010.
(9) 2-Phospho-D-glycerate <=> Phosphoenolpyruvate. 2-Phospho-D-glycerate <=> Phosphoenolpyruvate + H2O (R00658, EC 4.2.1.11). Catalysed by enolase 1/2/3: eno_1 (GmarT_34890), eno_2 (GmarT_57620).
(10) Phosphoenolpyruvate => Pyruvate. ATP + Pyruvate <=> ADP + Phosphoenolpyruvate (R00200, EC 2.7.1.40). Catalysed by pyruvate kinase: pyk (GmarT_57340).

Pyruvate oxidation, pyruvate => acetyl-CoA (module M00307, complete in this genome):
(1) Pyruvate + Thiamin diphosphate => 2-(alpha-Hydroxyethyl)thiamine diphosphate. Pyruvate + Thiamin diphosphate <=> 2-(alpha-Hydroxyethyl)thiamine diphosphate + CO2 (R00014, EC 1.2.4.1, 4.1.1.1). Catalysed by pyruvate dehydrogenase E1 component: aceE (GmarT_36450); pyruvate decarboxylase: pdc (GmarT_51680).
(2) 2-(alpha-Hydroxyethyl)thiamine diphosphate + Enzyme N6-(lipoyl)lysine <=> [Dihydrolipoyllysine-residue acetyltransferase] S-acetyldihydrolipoyllysine + Thiamin diphosphate (R03270, EC 1.2.4.1). Catalysed by pyruvate dehydrogenase E1 component: aceE.
(3) [Dihydrolipoyllysine-residue acetyltransferase] S-acetyldihydrolipoyllysine <=> Acetyl-CoA + Enzyme N6-(dihydrolipoyl)lysine. Acetyl-CoA + Enzyme N6-(dihydrolipoyl)lysine <=> CoA + [Dihydrolipoyllysine-residue acetyltransferase] S-acetyldihydrolipoyllysine (R02569, EC 2.3.1.12). Catalysed by pyruvate dehydrogenase E2 component (dihydrolipoyllysine-residue acetyltransferase): aceF (GmarT_36460).
Alternative to steps 1-3: Pyruvate => Acetyl-CoA. Pyruvate + CoA + NAD+ <=> Acetyl-CoA + CO2 + NADH + H+ (R00209, EC 1.2.1.104). Catalysed by pyruvate dehydrogenase E1 component: aceE; dihydrolipoyl dehydrogenase: lpdA (GmarT_36470), lpd (GmarT_44910); pyruvate dehydrogenase E2 component (dihydrolipoyllysine-residue acetyltransferase): aceF. Alternatively: 2 Reduced ferredoxin + Acetyl-CoA + CO2 + 2 H+ <=> 2 Oxidized ferredoxin + Pyruvate + CoA (R01196, EC 1.2.7.11). Catalysed by 2-oxoglutarate/2-oxoacid ferredoxin oxidoreductase subunit alpha: korA (GmarT_53710); 2-oxoglutarate/2-oxoacid ferredoxin oxidoreductase subunit beta: korB (GmarT_53700).
(4) Enzyme N6-(dihydrolipoyl)lysine <=> Enzyme N6-(lipoyl)lysine. Enzyme N6-(dihydrolipoyl)lysine + NAD+ <=> Enzyme N6-(lipoyl)lysine + NADH + H+ (R07618, EC 1.8.1.4). Catalysed by dihydrolipoyl dehydrogenase: lpdA, lpd.

Further reactions:
Oxaloacetate => Phosphoenolpyruvate. ATP + Oxaloacetate <=> ADP + Phosphoenolpyruvate + CO2 (R00341, EC 4.1.1.49). Catalysed by phosphoenolpyruvate carboxykinase (ATP): pckA (GmarT_20670).
alpha-D-Glucose <=> beta-D-Glucose (R01602, EC 5.1.3.3). Catalysed by aldose 1-epimerase: galM (GmarT_02830), mro (GmarT_09080).
beta-D-Glucose => beta-D-Glucose 6-phosphate. ATP + beta-D-Glucose <=> ADP + beta-D-Glucose 6-phosphate (R01600, EC 2.7.1.2). Catalysed by glucokinase: glcK_1, glcK_2.
alpha-D-Glucose 6-phosphate <=> beta-D-Glucose 6-phosphate (R02739, EC 5.3.1.9). Catalysed by glucose-6-phosphate isomerase: pgi.
alpha-D-Glucose 6-phosphate <=> beta-D-Fructose 6-phosphate (R02740, EC 5.3.1.9). Catalysed by glucose-6-phosphate isomerase: pgi.
D-Fructose 6-phosphate <=> D-Fructose 1,6-bisphosphate. Diphosphate + D-Fructose 6-phosphate <=> Orthophosphate + D-Fructose 1,6-bisphosphate (R00764, EC 2.7.1.90). Catalysed by ATP-dependent phosphofructokinase / diphosphate-dependent phosphofructokinase: pfp, pfkA1, pfkA.
Pyruvate <=> Phosphoenolpyruvate. ATP + Pyruvate + H2O <=> AMP + Phosphoenolpyruvate + Orthophosphate (R00199, EC 2.7.9.2). Catalysed by pyruvate, water dikinase: ppsA_1 (GmarT_18930), ppsA_2 (GmarT_23940).
Pyruvate <=> Phosphoenolpyruvate. ATP + Pyruvate + Orthophosphate <=> AMP + Phosphoenolpyruvate + Diphosphate (R00206, EC 2.7.9.1). Catalysed by pyruvate, orthophosphate dikinase: ppdK (GmarT_11580).
Acetate => Acetyl-CoA. ATP + Acetate + CoA <=> AMP + Diphosphate + Acetyl-CoA (R00235, EC 6.2.1.1). Catalysed by acetyl-CoA synthetase: acsA (GmarT_01440), acs (GmarT_36840).
2-(alpha-Hydroxyethyl)thiamine diphosphate => Acetaldehyde. Acetaldehyde + Thiamin diphosphate <=> 2-(alpha-Hydroxyethyl)thiamine diphosphate (R00755, EC 4.1.1.1). Catalysed by pyruvate decarboxylase: pdc.
Acetaldehyde <=> Acetate. Acetaldehyde + NAD+ + H2O <=> Acetate + NADH + H+ (R00710, EC 1.2.1.3). Catalysed by aldehyde dehydrogenase (NAD+): betB (GmarT_31470), feaB (GmarT_39270).
(S)-Lactate <=> Pyruvate. (S)-Lactate + NAD+ <=> Pyruvate + NADH + H+ (R00703, EC 1.1.1.27). Catalysed by L-lactate dehydrogenase: ldh (GmarT_51060).
Ethanol <=> Acetaldehyde. Ethanol + NADP+ <=> Acetaldehyde + NADPH + H+ (R00746, EC 1.1.1.2). Catalysed by alcohol/geraniol dehydrogenase (NADP+): ahr (GmarT_07270).
D-Glucose 1-phosphate => alpha-D-Glucose. D-Glucose 1-phosphate + H2O <=> alpha-D-Glucose + Orthophosphate (R00947, EC 3.1.3.10). Catalysed by glucose-1-phosphatase: yihX (GmarT_22810).
D-Glucose 1-phosphate <=> alpha-D-Glucose 6-phosphate (R00959, EC 5.4.2.2). Catalysed by phosphoglucomutase: pgcA (GmarT_07890).

Modules complete in this genome:
Glycolysis, core module involving three-carbon compounds (M00002)
Glycolysis (Embden-Meyerhof pathway), glucose => pyruvate (M00001)
Pyruvate oxidation, pyruvate => acetyl-CoA (M00307)
